WALNUT_00003750 targets
Juglans regia, PlantRegMap

Method: promoter scan with the factor's binding motif, no further support

Genes with the motif in their promoter (239):
WALNUT_00015845, WALNUT_00028509, WALNUT_00032018, WALNUT_00001162, WALNUT_00001784, WALNUT_00004918, WALNUT_00000707, WALNUT_00020836, WALNUT_00031062, WALNUT_00003932, WALNUT_00021491, WALNUT_00013101, WALNUT_00013938, WALNUT_00022201, WALNUT_00030676, WALNUT_00007814, WALNUT_00007486, WALNUT_00024781, WALNUT_00025870, WALNUT_00030935, WALNUT_00009644, WALNUT_00024718, WALNUT_00016288, WALNUT_00010783, WALNUT_00015817,
WALNUT_00016939, WALNUT_00023042, WALNUT_00004923, WALNUT_00000918, WALNUT_00030114, WALNUT_00011496, WALNUT_00017568, WALNUT_00028685, WALNUT_00007172, WALNUT_00008063, WALNUT_00023615, WALNUT_00028477, WALNUT_00017696, WALNUT_00016755, WALNUT_00027530, WALNUT_00000176, WALNUT_00012977, WALNUT_00012595, WALNUT_00001416, WALNUT_00014929, WALNUT_00026511, WALNUT_00010963, WALNUT_00012958, WALNUT_00013946, WALNUT_00031046,
WALNUT_00007068, WALNUT_00001421, WALNUT_00001853, WALNUT_00010456, WALNUT_00014202, WALNUT_00018646, WALNUT_00008341, WALNUT_00030124, WALNUT_00008188, WALNUT_00017538, WALNUT_00031707, WALNUT_00020225, WALNUT_00030609, WALNUT_00031173, WALNUT_00021747, WALNUT_00011837, WALNUT_00004901, WALNUT_00018865, WALNUT_00023939, WALNUT_00000756, WALNUT_00000070, WALNUT_00025467, WALNUT_00031257, WALNUT_00000287, WALNUT_00016465,
WALNUT_00015287, WALNUT_00018738, WALNUT_00016912, WALNUT_00011655, WALNUT_00026774, WALNUT_00014033, WALNUT_00003309, WALNUT_00013359, WALNUT_00017352, WALNUT_00017466, WALNUT_00031251, WALNUT_00009349, WALNUT_00000666, WALNUT_00014761, WALNUT_00031795, WALNUT_00000444, WALNUT_00001889, WALNUT_00009428, WALNUT_00018448, WALNUT_00030588, WALNUT_00026594, WALNUT_00027149, WALNUT_00001198, WALNUT_00019171, WALNUT_00007125,
WALNUT_00026366, WALNUT_00000182, WALNUT_00020117, WALNUT_00017539, WALNUT_00011534, WALNUT_00030051, WALNUT_00003646, WALNUT_00029089, WALNUT_00025071, WALNUT_00006572, WALNUT_00007510, WALNUT_00012902, WALNUT_00001106, WALNUT_00020763, WALNUT_00009594, WALNUT_00022034, WALNUT_00002779, WALNUT_00013669, WALNUT_00020134, WALNUT_00013095, WALNUT_00023600, WALNUT_00006462, WALNUT_00008466, WALNUT_00009224, WALNUT_00013321,
WALNUT_00014106, WALNUT_00016770, WALNUT_00023145, WALNUT_00008943, WALNUT_00017082, WALNUT_00022383, WALNUT_00031631, WALNUT_00002501, WALNUT_00032002, WALNUT_00003526, WALNUT_00002448, WALNUT_00022595, WALNUT_00014176, WALNUT_00004615, WALNUT_00011062, WALNUT_00010432, WALNUT_00021285, WALNUT_00015358, WALNUT_00011465, WALNUT_00031736, WALNUT_00001964, WALNUT_00000700, WALNUT_00010478, WALNUT_00021122, WALNUT_00010648,
WALNUT_00008479, WALNUT_00016553, WALNUT_00009854, WALNUT_00007408, WALNUT_00001301, WALNUT_00015079, WALNUT_00009674, WALNUT_00000709, WALNUT_00028692, WALNUT_00028871, WALNUT_00030288, WALNUT_00028503, WALNUT_00019206, WALNUT_00004965, WALNUT_00013663, WALNUT_00017256, WALNUT_00009650, WALNUT_00022099, WALNUT_00017374, WALNUT_00020413, WALNUT_00027877, WALNUT_00010778, WALNUT_00005647, WALNUT_00004703, WALNUT_00016799,
WALNUT_00014892, WALNUT_00024479, WALNUT_00015313, WALNUT_00005384, WALNUT_00020529, WALNUT_00011449, WALNUT_00005531, WALNUT_00025913, WALNUT_00016284, WALNUT_00014526, WALNUT_00021841, WALNUT_00021209, WALNUT_00005684, WALNUT_00023403, WALNUT_00017061, WALNUT_00025922, WALNUT_00019548, WALNUT_00012237, WALNUT_00012385, WALNUT_00008617, WALNUT_00022986, WALNUT_00008889, WALNUT_00029561, WALNUT_00015259, WALNUT_00025475,
WALNUT_00015262, WALNUT_00023637, WALNUT_00001052, WALNUT_00009391, WALNUT_00001121, WALNUT_00014619, WALNUT_00013745, WALNUT_00017639, WALNUT_00026554, WALNUT_00001867, WALNUT_00008320, WALNUT_00004660, WALNUT_00025710, WALNUT_00006006, WALNUT_00013055, WALNUT_00022262, WALNUT_00001152, WALNUT_00015283, WALNUT_00024115, WALNUT_00008164, WALNUT_00014070, WALNUT_00015019, WALNUT_00014539, WALNUT_00031258, WALNUT_00011116,
WALNUT_00011677, WALNUT_00020745, WALNUT_00022599, WALNUT_00006762, WALNUT_00025484, WALNUT_00020769, WALNUT_00006387, WALNUT_00025156, WALNUT_00022477, WALNUT_00007005, WALNUT_00004833, WALNUT_00014153, WALNUT_00021960, WALNUT_00005863
